Leukotriene B4 biosynthesis in Anopheles gambiae

Class: Lipid metabolism. Proteins placed by automatic annotation (unreviewed entries).

Member: leukotriene-A4 hydrolase (EC 3.3.2.6). Genes: AGAP009907 (A0A1S4H3A8)
  leukotriene A4 + H2O = leukotriene B4 [RHEA:22324]
